L-histidine biosynthesis in Thermoleptolyngbya sichuanensis A183

Class: Amino-acid biosynthesis. Proteins placed by automatic annotation (unreviewed entries).

Sub-pathway: L-histidine from 5-phospho-alpha-D-ribose 1-diphosphate
Step 1 of 9: ATP phosphoribosyltransferase (EC 2.4.2.17). Genes: hisG (HPC62_06365, A0A6M8B6V4)
  1-(5-phospho-beta-D-ribosyl)-ATP + diphosphate = 5-phospho-alpha-D-ribose 1-diphosphate + ATP [RHEA:18473]
Step 3 of 9: phosphoribosyl-AMP cyclohydrolase (EC 3.5.4.19); phosphoribosyl-ATP diphosphatase (EC 3.6.1.31). Genes: hisI (HPC62_01720, A0A6M8BBH5)
  1-(5-phospho-beta-D-ribosyl)-5'-AMP + H2O = 1-(5-phospho-beta-D-ribosyl)-5-[(5-phospho-beta-D-ribosylamino)methylideneamino]imidazole-4-carboxamide [RHEA:20049]
  1-(5-phospho-beta-D-ribosyl)-ATP + H2O = 1-(5-phospho-beta-D-ribosyl)-5'-AMP + diphosphate + H(+) [RHEA:22828]
Step 4 of 9: 1-(5-phosphoribosyl)-5-[(5-phosphoribosylamino)methylideneamino]imidazole-4-carboxamide isomerase (EC 5.3.1.16). Genes: hisA (HPC62_12180, A0A6M8B9M2)
  1-(5-phospho-beta-D-ribosyl)-5-[(5-phospho-beta-D-ribosylamino)methylideneamino]imidazole-4-carboxamide = 5-[(5-phospho-1-deoxy-D-ribulos-1-ylimino)methylamino]-1-(5-phospho-beta-D-ribosyl)imidazole-4-carboxamide [RHEA:15469]
Step 5 of 9: imidazole glycerol-phosphate synthase (EC 4.3.2.10). Genes: hisF (HPC62_07135, A0A6M8BHL0)
  5-[(5-phospho-1-deoxy-D-ribulos-1-ylimino)methylamino]-1-(5-phospho-beta-D-ribosyl)imidazole-4-carboxamide + L-glutamine = D-erythro-1-(imidazol-4-yl)glycerol 3-phosphate + 5-amino-1-(5-phospho-beta-D-ribosyl)imidazole-4-carboxamide + L-glutamate + H(+) [RHEA:24793]
Step 5 of 9: imidazole glycerol-phosphate synthase (EC 4.3.2.10); glutaminase (EC 3.5.1.2). Genes: hisH (HPC62_07615, A0A6M8BD37)
  5-[(5-phospho-1-deoxy-D-ribulos-1-ylimino)methylamino]-1-(5-phospho-beta-D-ribosyl)imidazole-4-carboxamide + L-glutamine = D-erythro-1-(imidazol-4-yl)glycerol 3-phosphate + 5-amino-1-(5-phospho-beta-D-ribosyl)imidazole-4-carboxamide + L-glutamate + H(+) [RHEA:24793]
  L-glutamine + H2O = L-glutamate + NH4(+) [RHEA:15889]
Step 6 of 9: imidazoleglycerol-phosphate dehydratase (EC 4.2.1.19). Genes: hisB (HPC62_03750, A0A6M8BA99)
  D-erythro-1-(imidazol-4-yl)glycerol 3-phosphate = 3-(imidazol-4-yl)-2-oxopropyl phosphate + H2O [RHEA:11040]
Step 7 of 9: histidinol-phosphate transaminase (EC 2.6.1.9). Genes: hisC (HPC62_13820, A0A6M8BE48)
  L-histidinol phosphate + 2-oxoglutarate = 3-(imidazol-4-yl)-2-oxopropyl phosphate + L-glutamate [RHEA:23744]
Step 9 of 9: histidinol dehydrogenase (EC 1.1.1.23). Genes: hisD (HPC62_04620, A0A6M8BEH3)
  L-histidinol + 2 NAD(+) + H2O = L-histidine + 2 NADH + 3 H(+) [RHEA:20641]

Not placed at a step:
Other members. Genes: hisZ (HPC62_21835, A0A6M8BQ97)
